Glycerol degradation via glycerol kinase pathway in Sphingomonas dokdonensis

Class: Polyol metabolism. Proteins placed by automatic annotation (unreviewed entries).

Sub-pathway: sn-glycerol 3-phosphate from glycerol
Step 1 of 1: glycerol kinase (EC 2.7.1.30). Genes: glpK (SPDO_21380, A0A245ZL24)
  glycerol + ATP = sn-glycerol 3-phosphate + ADP + H(+) [RHEA:21644]
